Pathway: Fatty acid degradation - Acetobacter orientalis
KEGG pathway aot00071
Organism: Acetobacter orientalis (Prokaryotes > Bacteria > Alphaproteobacteria > Acetobacter)
Genes are placed on KEGG's reference pathway by orthology. The organism may not use every step.
Class: Metabolism > Lipid metabolism

[Reactions]
Primary alcohol <=> Aldehyde. Primary alcohol + NAD+ <=> Aldehyde + NADH + H+ (R00623, EC 1.1.1.1). Catalysed by S-(hydroxymethyl)glutathione dehydrogenase / alcohol dehydrogenase: AcetOri_orf03317.
Oxidized rubredoxin => Reduced rubredoxin. 2 Reduced rubredoxin + NAD+ + H+ <=> 2 Oxidized rubredoxin + NADH (R02000, EC 1.18.1.3). Catalysed by 3-phenylpropionate/trans-cinnamate dioxygenase ferredoxin reductase component: AcetOri_orf04230.
